Steroid degradation - Achromobacter pestifer
KEGG pathway apes00984
Organism: Achromobacter pestifer (Prokaryotes > Bacteria > Betaproteobacteria > Achromobacter)
Derived from the reference map by orthology, which does not show that the pathway is active here.
Class: Metabolism > Xenobiotics biodegradation and metabolism

Reactions
- Androsta-1,4-diene-3,17-dione => 9alpha-Hydroxyandrosta-1,4-diene-3,17-dione. Androsta-1,4-diene-3,17-dione + 2 Reduced ferredoxin + 2 H+ + Oxygen <=> 9alpha-Hydroxyandrosta-1,4-diene-3,17-dione + 2 Oxidized ferredoxin + H2O (R09860, EC 1.14.15.30). Catalysed by 3-ketosteroid 9alpha-monooxygenase subunit B: FOC84_00230.
- 3-Hydroxy-9,10-secoandrosta-1,3,5(10)-triene-9,17-dione => 3,4-Dihydroxy-9,10-secoandrosta-1,3,5(10)-triene-9,17-dione. 3-Hydroxy-9,10-secoandrosta-1,3,5(10)-triene-9,17-dione + Reduced FMN + Oxygen <=> 3,4-Dihydroxy-9,10-secoandrosta-1,3,5(10)-triene-9,17-dione + FMN + H2O (R09819, EC 1.14.14.12). Catalysed by 3-hydroxy-9,10-secoandrosta-1,3,5(10)-triene-9,17-dione monooxygenase reductase component: FOC84_33020.
- 3-[(3aS,4S,5R,7aS)-5-Hydroxy-7a-methyl-1-oxooctahydro-1H-inden-4-yl]-3-oxopropanoyl-CoA => Acetyl-CoA + (3aS,4S,5R,7aS)-5-Hydroxy-7a-methyl-1-oxooctahydro-1H-indene-4-carboxyl-CoA. 3-[(3aS,4S,5R,7aS)-5-Hydroxy-7a-methyl-1-oxooctahydro-1H-inden-4-yl]-3-oxopropanoyl-CoA + CoA <=> (3aS,4S,5R,7aS)-5-Hydroxy-7a-methyl-1-oxooctahydro-1H-indene-4-carboxyl-CoA + Acetyl-CoA (R13479, EC 2.3.1.16). Catalysed by acetyl-CoA acyltransferase: FOC84_23355, FOC84_25865, FOC84_26985, FOC84_27320.
- 9-Carboxy-6-methyl-3,7-dioxononanoyl-CoA => Acetyl-CoA + 7-Carboxy-4-methyl-5-oxoheptanoyl-CoA. 9-Carboxy-6-methyl-3,7-dioxononanoyl-CoA + CoA <=> 7-Carboxy-4-methyl-5-oxoheptanoyl-CoA + Acetyl-CoA (R13483, EC 2.3.1.16). Catalysed by acetyl-CoA acyltransferase: FOC84_23355, FOC84_25865, FOC84_26985, FOC84_27320.
- (2E)-7-Carboxy-4-methyl-5-oxohept-2-enoyl-CoA => 7-Carboxy-3-hydroxy-4-methyl-5-oxoheptanoyl-CoA. (2E)-7-Carboxy-4-methyl-5-oxohept-2-enoyl-CoA + H2O <=> 7-Carboxy-3-hydroxy-4-methyl-5-oxoheptanoyl-CoA (R13485, EC 4.2.1.-). Catalysed by enoyl-CoA hydratase: FOC84_23800.
- (25R)-3-Oxocholest-4-en-26-oyl-CoA <=> (25S)-3-Oxocholest-4-en-26-oyl-CoA (R13462, EC 5.1.99.4). Catalysed by alpha-methylacyl-CoA racemase: FOC84_04120, FOC84_06255, FOC84_15220, FOC84_16770, FOC84_22110, FOC84_27000.
- 2-Hydroxy-cis-hex-2,4-dienoate => 4-Hydroxy-2-oxohexanoic acid. 2-Hydroxy-cis-hex-2,4-dienoate + H2O <=> 4-Hydroxy-2-oxohexanoic acid (R05864, EC 4.2.1.132). Catalysed by 2-oxopent-4-enoate/cis-2-oxohex-4-enoate hydratase: dmpE (FOC84_00320).
- 4-Hydroxy-2-oxohexanoic acid => Pyruvate + Propanal. Propanal + Pyruvate <=> 4-Hydroxy-2-oxohexanoic acid (R05298, EC 4.1.3.43). Catalysed by 4-hydroxy-2-oxovalerate/4-hydroxy-2-oxohexanoate aldolase: dmpG (FOC84_00305).
- Propanal <=> Propanoyl-CoA. Propanal + NAD+ + CoA <=> Propanoyl-CoA + NADH + H+ (R09097, EC 1.2.1.87). Catalysed by acetaldehyde/propanal dehydrogenase: FOC84_00310.
- 3,24-Dioxocholest-4-en-26-oyl-CoA => Propanoyl-CoA + 3-Oxochol-4-en-24-oyl-CoA. 3,24-Dioxocholest-4-en-26-oyl-CoA + CoA <=> 3-Oxochol-4-en-24-oyl-CoA + Propanoyl-CoA (R13467, EC 2.3.1.16). Catalysed by acetyl-CoA acyltransferase: FOC84_23355, FOC84_25865, FOC84_26985, FOC84_27320.
- 3,22-Dioxochol-4-en-24-oyl-CoA => Acetyl-CoA + 3-Oxopregnene-20-carboxyl-CoA. 3,22-Dioxochol-4-en-24-oyl-CoA + CoA <=> 3-Oxopregnene-20-carboxyl-CoA + Acetyl-CoA (R13471, EC 2.3.1.16). Catalysed by acetyl-CoA acyltransferase: FOC84_23355, FOC84_25865, FOC84_26985, FOC84_27320.
